A KEGG organism pathway
Organism: Devosia sp. H5989 (Prokaryotes > Bacteria > Alphaproteobacteria > Devosia)
Projected from a reference pathway through KEGG orthologs, so not all of it need apply to this organism.

Reactions:
  L-Selenocysteine => L-Alanine + Hydrogen selenide. L-Selenocysteine + Reduced acceptor <=> Hydrogen selenide + L-Alanine + Acceptor (R03599, EC 4.4.1.16). Catalysed by cysteine desulfurase / selenocysteine lyase: XM25_08130.
  Selenate => Adenylyl selenate. ATP + Selenate <=> Diphosphate + Adenylyl selenate (R04929, EC 2.7.7.4). Catalysed by bifunctional enzyme CysN/CysC: bifunctional enzyme CysN/CysC (XM25_07585); sulfate adenylyltransferase subunit 2: XM25_07590.
  L-Selenocystathionine => Selenohomocysteine. L-Selenocystathionine + H2O <=> Selenohomocysteine + Ammonia + Pyruvate (R04941, EC 4.4.1.13). Catalysed by cysteine-S-conjugate beta-lyase: XM25_07640.
  Selenohomocysteine => L-Selenomethionine. Selenohomocysteine + 5-Methyltetrahydropteroyltri-L-glutamate <=> L-Selenomethionine + Tetrahydropteroyltri-L-glutamate (R09365, EC 2.1.1.13). Catalysed by 5-methyltetrahydrofolate--homocysteine methyltransferase: XM25_06215.
  L-Selenomethionine => Selenomethionyl-tRNA(Met). ATP + L-Selenomethionine + tRNA(Met) <=> AMP + Diphosphate + Selenomethionyl-tRNA(Met) (R04773, EC 6.1.1.10). Catalysed by methionyl-tRNA synthetase: XM25_06630.
  Selenite => Hydrogen selenide. Hydrogen selenide + 3 NADP+ + 3 H2O <=> Selenite + 3 NADPH + 5 H+ (R03596, EC 1.8.1.9). Catalysed by thioredoxin reductase (NADPH): XM25_12010, XM25_10535.
  Methylselenic acid => Methaneselenol. 2 NADPH + 2 H+ + Methylselenic acid <=> 2 NADP+ + 2 H2O + Methaneselenol (R09372, EC 1.8.1.9). Catalysed by thioredoxin reductase (NADPH): XM25_12010, XM25_10535.

Compounds on the reference map, across all species:
Protein; L-Alanine; Hydrogen selenide; Dimethyl selenide; Selenophosphoric acid; L-Selenomethionine; Selenomethionyl-tRNA(Met); Selenite; Adenylyl selenate; L-Selenocysteine; Se-Methyl-L-selenocysteine; Se-Methylselenomethionine; gamma-Glutamyl-Se-methylselenocysteine; Selenate; Selenohomocysteine; L-Selenocystathionine; Methaneselenol; L-Seryl-tRNA(Sec); L-Selenocysteinyl-tRNA(Sec); O-Phosphoseryl-tRNA(Sec); Selenodiglutathione; Glutathioselenol; Trimethylselenonium; 1-Methylseleno-N-acetyl-D-galactosamine; Methylselenic acid; Methylselenopyruvate; Methylselenocysteine Se-oxide

Name of this pathway: Selenocompound metabolism - Devosia sp. H5989
KEGG pathway deq00450
Class: Metabolism > Metabolism of other amino acids
